Pathway: Folate biosynthesis - Photobacterium gaetbulicola
KEGG pathway pgb00790
Organism: Photobacterium gaetbulicola (Prokaryotes > Bacteria > other Gammaproteobacteria > Photobacterium)
Projected from a reference pathway through KEGG orthologs, so not all of it need apply to this organism.
Class: Metabolism > Metabolism of cofactors and vitamins

[Tetrahydrofolate biosynthesis, GTP => THF (module M00126, complete in this genome)]
1) GTP => Formamidopyrimidine nucleoside triphosphate. GTP + H2O <=> Formamidopyrimidine nucleoside triphosphate (R00428, EC 3.5.4.16). Catalysed by GTP cyclohydrolase IA: H744_2c1859.
2) Formamidopyrimidine nucleoside triphosphate => 2,5-Diaminopyrimidine nucleoside triphosphate. Formamidopyrimidine nucleoside triphosphate + H2O <=> 2,5-Diaminopyrimidine nucleoside triphosphate + Formate (R05046, EC 3.5.4.16). Catalysed by GTP cyclohydrolase IA: H744_2c1859.
3) 2,5-Diaminopyrimidine nucleoside triphosphate <=> 2,5-Diamino-6-(5'-triphosphoryl-3',4'-trihydroxy-2'-oxopentyl)-amino-4-oxopyrimidine (R05048, EC 3.5.4.16). Catalysed by GTP cyclohydrolase IA: H744_2c1859.
4) 2,5-Diamino-6-(5'-triphosphoryl-3',4'-trihydroxy-2'-oxopentyl)-amino-4-oxopyrimidine => 7,8-Dihydroneopterin 3'-triphosphate. 7,8-Dihydroneopterin 3'-triphosphate + H2O <=> 2,5-Diamino-6-(5'-triphosphoryl-3',4'-trihydroxy-2'-oxopentyl)-amino-4-oxopyrimidine (R04639, EC 3.5.4.16). Catalysed by GTP cyclohydrolase IA: H744_2c1859.
5) 7,8-Dihydroneopterin 3'-triphosphate => Dihydroneopterin phosphate. 7,8-Dihydroneopterin 3'-triphosphate + H2O <=> Dihydroneopterin phosphate + Diphosphate (R04638, EC 3.6.1.67). Catalysed by dihydroneopterin triphosphate diphosphatase: H744_1c0788, H744_1c1167.
6) Dihydroneopterin phosphate => 7,8-Dihydroneopterin. Reaction R04621. No gene is listed for this step.
  Alternative to steps 5-6: 7,8-Dihydroneopterin 3'-triphosphate => 7,8-Dihydroneopterin. 7,8-Dihydroneopterin 3'-triphosphate + 3 H2O <=> 7,8-Dihydroneopterin + 3 Orthophosphate (R04620, EC 3.1.3.1). Catalysed by alkaline phosphatase: H744_1c1549.
7) 7,8-Dihydroneopterin => 6-(Hydroxymethyl)-7,8-dihydropterin. 7,8-Dihydroneopterin <=> Glycolaldehyde + 6-(Hydroxymethyl)-7,8-dihydropterin (R03504, EC 4.1.2.25). Catalysed by 7,8-dihydroneopterin aldolase/epimerase/oxygenase: H744_2c3339.
8) 6-(Hydroxymethyl)-7,8-dihydropterin => 6-Hydroxymethyl-7,8-dihydropterin diphosphate. ATP + 6-(Hydroxymethyl)-7,8-dihydropterin <=> AMP + 6-Hydroxymethyl-7,8-dihydropterin diphosphate (R03503, EC 2.7.6.3). Catalysed by 2-amino-4-hydroxy-6-hydroxymethyldihydropteridine diphosphokinase: H744_2c0744, H744_2c3338.
9) From the product of step 7: 6-(Hydroxymethyl)-7,8-dihydropterin => Dihydropteroate. 6-(Hydroxymethyl)-7,8-dihydropterin + 4-Aminobenzoate <=> Dihydropteroate + H2O (R03066, EC 2.5.1.15). Catalysed by dihydropteroate synthase: H744_2c3186.
10) From the product of step 8: 6-Hydroxymethyl-7,8-dihydropterin diphosphate => Dihydropteroate. 6-Hydroxymethyl-7,8-dihydropterin diphosphate + 4-Aminobenzoate <=> Diphosphate + Dihydropteroate (R03067, EC 2.5.1.15). Catalysed by dihydropteroate synthase: H744_2c3186.
11) Dihydropteroate => Dihydrofolate. ATP + Dihydropteroate + L-Glutamate <=> ADP + Orthophosphate + Dihydrofolate (R02237, EC 6.3.2.12, 6.3.2.17). Catalysed by dihydrofolate synthase / folylpolyglutamate synthase: H744_2c2791.
12) Dihydrofolate <=> Tetrahydrofolate. Tetrahydrofolate + NAD+ <=> Dihydrofolate + NADH + H+ (R00936, EC 1.5.1.3). Catalysed by dihydrofolate reductase: H744_2c3377. Alternatively: Tetrahydrofolate + NADP+ <=> Dihydrofolate + NADPH + H+ (R00939, EC 1.5.1.3). Catalysed by dihydrofolate reductase: H744_2c3377.

[PreQ1 biosynthesis, GTP => 7-Aminomethyl-7-deazaguanine (module M00988, partly present)]
1) GTP => Formamidopyrimidine nucleoside triphosphate. Reaction R00428 (H744_2c1859), as in step 1 of module M00126.
2) Formamidopyrimidine nucleoside triphosphate => 2,5-Diaminopyrimidine nucleoside triphosphate. Reaction R05046 (H744_2c1859), as in step 2 of module M00126.
3) 2,5-Diaminopyrimidine nucleoside triphosphate => 2,5-Diamino-6-(5'-triphosphoryl-3',4'-trihydroxy-2'-oxopentyl)-amino-4-oxopyrimidine. Reaction R05048 (H744_2c1859), as in step 3 of module M00126.
4) 2,5-Diamino-6-(5'-triphosphoryl-3',4'-trihydroxy-2'-oxopentyl)-amino-4-oxopyrimidine => 7,8-Dihydroneopterin 3'-triphosphate. Reaction R04639 (H744_2c1859), as in step 4 of module M00126.
5) 7,8-Dihydroneopterin 3'-triphosphate => 6-Carboxy-5,6,7,8-tetrahydropterin. Reaction R09959. No gene is listed for this step.
6) 6-Carboxy-5,6,7,8-tetrahydropterin => 7-Carboxy-7-carbaguanine. 6-Carboxy-5,6,7,8-tetrahydropterin <=> 7-Carboxy-7-carbaguanine + Ammonia (R10002, EC 4.3.99.3). Catalysed by 7-carboxy-7-deazaguanine synthase: H744_2c1523.
7) 7-Carboxy-7-carbaguanine => 7-Cyano-7-carbaguanine. 2 ATP + Ammonia + 7-Carboxy-7-carbaguanine <=> 2 AMP + 2 Diphosphate + 7-Cyano-7-carbaguanine (R09978, EC 6.3.4.20). Catalysed by 7-cyano-7-deazaguanine synthase: H744_2c1175.
8) 7-Cyano-7-carbaguanine => 7-Aminomethyl-7-carbaguanine. 7-Aminomethyl-7-carbaguanine + 2 NADP+ <=> 7-Cyano-7-carbaguanine + 2 NADPH + 2 H+ (R07605, EC 1.7.1.13). Catalysed by 7-cyano-7-deazaguanine reductase: H744_2c0911.

[Further reactions]
  GTP => 2,5-Diamino-6-(5-phospho-D-ribosylamino)pyrimidin-4(3H)-one. GTP + 4 H2O <=> Formate + 2,5-Diamino-6-(5-phospho-D-ribosylamino)pyrimidin-4(3H)-one + 2 Orthophosphate (R00425, EC 3.5.4.25). Catalysed by GTP cyclohydrolase II: H744_1c1221, H744_2c2261; 3,4-dihydroxy 2-butanone 4-phosphate synthase / GTP cyclohydrolase II: H744_2c3032.
  7,8-Dihydroneopterin => 7,8-Dihydroxanthopterin. 7,8-Dihydroneopterin + Oxygen <=> 7,8-Dihydroxanthopterin + Formate + Glycolaldehyde (R11037, EC 1.13.11.81). Catalysed by 7,8-dihydroneopterin aldolase/epimerase/oxygenase: H744_2c3339.
  7,8-Dihydroneopterin <=> 7,8-Dihydromonapterin (R11073, EC 5.1.99.8). Catalysed by 7,8-dihydroneopterin aldolase/epimerase/oxygenase: H744_2c3339.
  Dihydrofolate <=> Folate. Dihydrofolate + NAD+ <=> Folate + NADH + H+ (R02235, EC 1.5.1.3). Catalysed by dihydrofolate reductase: H744_2c3377.
  Folate => Tetrahydrofolate. Tetrahydrofolate + 2 NAD+ <=> Folate + 2 NADH + 2 H+ (R00937, EC 1.5.1.3). Catalysed by dihydrofolate reductase: H744_2c3377.
  Tetrahydrofolate <=> THF-L-glutamate. ATP + Tetrahydrofolate + L-Glutamate <=> ADP + Orthophosphate + THF-L-glutamate (R00942, EC 6.3.2.17). Catalysed by dihydrofolate synthase / folylpolyglutamate synthase: H744_2c2791.
  Folate => Tetrahydrofolate. Tetrahydrofolate + 2 NADP+ <=> Folate + 2 NADPH + 2 H+ (R00940, EC 1.5.1.3). Catalysed by dihydrofolate reductase: H744_2c3377.
  Dihydrofolate <=> Folate. Dihydrofolate + NADP+ <=> Folate + NADPH + H+ (R02236, EC 1.5.1.3). Catalysed by dihydrofolate reductase: H744_2c3377.
  Tetrahydrobiopterin => 4a-Hydroxytetrahydrobiopterin. L-Phenylalanine + Tetrahydrobiopterin + Oxygen <=> L-Tyrosine + 4a-Hydroxytetrahydrobiopterin (R07211, EC 1.14.16.1). Catalysed by phenylalanine-4-hydroxylase: H744_1c0551.
  4a-Hydroxytetrahydrobiopterin => Dihydrobiopterin. 4a-Hydroxytetrahydrobiopterin <=> Dihydrobiopterin + H2O (R04734, EC 4.2.1.96). Catalysed by 4a-hydroxytetrahydrobiopterin dehydratase: H744_1c0552.
  7,8-Dihydrobiopterin => Tetrahydrobiopterin. Tetrahydrobiopterin + NADP+ <=> 7,8-Dihydrobiopterin + NADPH + H+ (R11765, EC 1.5.1.3). Catalysed by dihydrofolate reductase: H744_2c3377.
  Chorismate => 4-Amino-4-deoxychorismate. Chorismate + L-Glutamine <=> 4-Amino-4-deoxychorismate + L-Glutamate (R01716, EC 2.6.1.85). Catalysed by para-aminobenzoate synthetase component II: H744_2c0546; para-aminobenzoate synthetase component I: H744_2c1449.
  4-Amino-4-deoxychorismate => 4-Aminobenzoate. 4-Amino-4-deoxychorismate <=> 4-Aminobenzoate + Pyruvate (R05553, EC 4.1.3.38). Catalysed by 4-amino-4-deoxychorismate lyase: H744_2c2614.
  THF-polyglutamate <=> THF-polyglutamate. ATP + THF-polyglutamate(n) + L-Glutamate <=> ADP + Orthophosphate + THF-polyglutamate(n+1) (R04241, EC 6.3.2.17). Catalysed by dihydrofolate synthase / folylpolyglutamate synthase: H744_2c2791.

[Other genes on the map]
  H744_2c1399: molybdenum cofactor biosynthesis protein
  H744_2c1400: molybdenum cofactor biosynthesis protein

[Modules complete in this genome]
  Tetrahydrofolate biosynthesis, GTP => THF (M00126)
